Hydrogen sulfide biosynthesis in Rhynchosporium graminicola

Class: Sulfur metabolism. Proteins placed by automatic annotation (unreviewed entries).

Sub-pathway: sulfite from sulfate
Step 1 of 3: sulfate adenylyltransferase (EC 2.7.7.4); adenylyl-sulfate kinase (EC 2.7.1.25). Genes: MET3 (RCO7_05489, A0A1E1KV70)
  sulfate + ATP + H(+) = adenosine 5'-phosphosulfate + diphosphate [RHEA:18133]
  adenosine 5'-phosphosulfate + ATP = 3'-phosphoadenylyl sulfate + ADP + H(+) [RHEA:24152]
Step 2 of 3: adenylyl-sulfate kinase (EC 2.7.1.25). Genes: RCO7_06677 (A0A1E1JZ21)
  adenosine 5'-phosphosulfate + ATP = 3'-phosphoadenylyl sulfate + ADP + H(+) [RHEA:24152]
